Organism: Microbacterium trichothecenolyticum. Proteins placed by automatic annotation (unreviewed entries).

Sub-pathway: D-xylulose 5-phosphate from L-arabinose (bacterial route)
Step 1 of 3: L-arabinose isomerase (EC 5.3.1.4). Genes: araA (RS82_01339, A0A0M2HB03)
  beta-L-arabinopyranose = L-ribulose [RHEA:14821]

Pathway: L-arabinose degradation via L-ribulose (carbohydrate degradation) in Microbacterium trichothecenolyticum.
